Adenosylcobalamin biosynthesis in Mycolicibacterium helvum

Class: Cofactor biosynthesis. Proteins placed by automatic annotation (unreviewed entries).

Sub-pathway: cob(II)yrinate a,c-diamide from precorrin-2 (aerobic route)
Step 9 of 10: hydrogenobyrinic acid a,c-diamide synthase (glutamine-hydrolyzing) (EC 6.3.5.9). Genes: cobB_3 (MHEL_44570, A0A7I7TAE7)
  hydrogenobyrinate + 2 L-glutamine + 2 ATP + 2 H2O = hydrogenobyrinate a,c-diamide + 2 L-glutamate + 2 ADP + 2 phosphate + 2 H(+) [RHEA:12544]

Sub-pathway: adenosylcobalamin from cob(II)yrinate a,c-diamide
Step 2 of 7: corrinoid adenosyltransferase (EC 2.5.1.17). Genes: MHEL_06410 (A0A7I7T024)
  2 cob(II)yrinate a,c diamide + reduced [electron-transfer flavoprotein] + 2 ATP = 2 adenosylcob(III)yrinate a,c-diamide + 2 triphosphate + oxidized [electron-transfer flavoprotein] + 3 H(+) [RHEA:11528]
  2 cob(II)alamin + reduced [electron-transfer flavoprotein] + 2 ATP = 2 adenosylcob(III)alamin + 2 triphosphate + oxidized [electron-transfer flavoprotein] + 3 H(+) [RHEA:28671]
Step 5 of 7: adenosylcobinamide-phosphate guanylyltransferase (EC 2.7.7.62); adenosylcobinamide kinase (EC 2.7.1.156). Genes: cobU (MHEL_58920, A0A7I7TH00)
  adenosylcob(III)inamide phosphate + GTP + H(+) = adenosylcob(III)inamide-GDP + diphosphate [RHEA:22712]
  adenosylcob(III)inamide + GTP = adenosylcob(III)inamide phosphate + GDP + H(+) [RHEA:15765]
  adenosylcob(III)inamide + ATP = adenosylcob(III)inamide phosphate + ADP + H(+) [RHEA:15769]
Step 7 of 7: adenosylcobinamide-GDP ribazoletransferase (EC 2.7.8.26). Genes: cobS (MHEL_58940, A0A7I7TGC8)
  alpha-ribazole + adenosylcob(III)inamide-GDP = adenosylcob(III)alamin + GMP + H(+) [RHEA:16049]
  alpha-ribazole 5'-phosphate + adenosylcob(III)inamide-GDP = adenosylcob(III)alamin 5'-phosphate + GMP + H(+) [RHEA:23560]

Not placed at a step:
Other members. Genes: cobQ (MHEL_44250, A0A7I7TAA2), MHEL_57150 (A0A7I7TE12), cobK (MHEL_57170, A0A7I7TE16), MHEL_57140 (A0A7I7TFX1), cobM (MHEL_57180, A0A7I7TGG4), cobL (MHEL_57190, A0A7I7TH37), cobD (MHEL_59580, A0A7I7TH38)
